Gibberellin biosynthesis I (non C-3, non C-13 hydroxylation)

Organism: Triticum dicoccoides
Source: Plant Reactome R-TDI-1119625; GO: gibberellin biosynthetic process (GO:0009686)

Inferred computationally, by protein orthology, from the curated rice pathway; names of forms and residue numbers follow that pathway's proteins.

Parent pathway: Hormone signaling, transport, and metabolism

Steps in order:

Step 1. GA12+O2+alpha-ketoglutarate->GA15+CO2+succinate
Reaction: GA12 + O2 + 2OG => GA15 + CO2 + SUCCA
Compartment: cytosol
Where:
  GA12 = gibberellin A12
  2OG = 2-oxoglutarate(2-)
  GA15 = gibberellin A15 (diacid form)
  SUCCA = succinate(2-)
Followed by: step 2

Step 2. GA15+alpha-ketoglutarate+O2->GA24+succinate+CO2+H2O
Reaction: GA15 + 2OG + O2 => GA24 + SUCCA + CO2 + H2O
Compartment: cytosol
Catalyst: Homologues of oxidoreductase (LOC_OS01G09300.1), 2-oxoglutarate-dependent dioxygenase activity (EC 1.14.11)
Where:
  GA24 = gibberellin A24
  Homologues of oxidoreductase (LOC_OS01G09300.1) = any of LOC119275092, TRIDC3AG013420
Followed by: step 4, step 3

Step 3. GA24+O2+alpha-ketoglutarate->GA9+CO2+succinate
Reaction: GA24 + O2 + 2OG => GA9 + CO2 + SUCCA
Compartment: cytosol
Where:
  GA9 = gibberellin A9

Step 4. GA24+O2+alpha-ketoglutarate->GA25+CO2+succinate
Reaction: GA24 + O2 + 2OG => GA25 + CO2 + SUCCA
Compartment: cytosol
Where:
  GA25 = gibberellin A25

Genes (2): LOC119275092, TRIDC3AG013420